Heparin biosynthesis in Apostichopus japonicus

Class: Glycan metabolism. Proteins placed by automatic annotation (unreviewed entries).

Member: heparosan-N-sulfate-glucuronate 5-epimerase (EC 5.1.3.17). Genes: BSL78_20639 (A0A2G8K3E5)
  [heparosan-N-sulfate](n) = [heparan-N-sulfate](n) [RHEA:20197]
Other members. Genes: BSL78_10274 (A0A2G8KXX9)
